# Lipid metabolism > glycerolipid biosynthesis > phosphatidate > plastidial phosphatidate biosynthesis

Organism: Tarenaya hassleriana
Source: MapMan bin assignment (PLAZA 5.0)

Lipid metabolism > glycerolipid biosynthesis > phosphatidate > plastidial phosphatidate biosynthesis > dihydroxyacetone phosphate reductase (SFD1) (1):
THA.LOC104813883

Lipid metabolism > glycerolipid biosynthesis > phosphatidate > plastidial phosphatidate biosynthesis > glycerol-3-phosphate acyltransferase (ATS1) (2):
THA.LOC104814413, THA.LOC104812759

Lipid metabolism > glycerolipid biosynthesis > phosphatidate > plastidial phosphatidate biosynthesis > lysophosphatidate acyltransferase (ATS2) (1):
THA.LOC104803540

Identifier: 5.2.1.1
Parent bin: Lipid metabolism > glycerolipid biosynthesis > phosphatidate
Child terms with annotated genes: Lipid metabolism > glycerolipid biosynthesis > phosphatidate > plastidial phosphatidate biosynthesis > dihydroxyacetone phosphate reductase (SFD1) (1); Lipid metabolism > glycerolipid biosynthesis > phosphatidate > plastidial phosphatidate biosynthesis > glycerol-3-phosphate acyltransferase (ATS1) (2); Lipid metabolism > glycerolipid biosynthesis > phosphatidate > plastidial phosphatidate biosynthesis > lysophosphatidate acyltransferase (ATS2) (1)
